SNARE interactions in vesicular transport - Panthera pardus (leopard)
KEGG pathway ppad04130
Organism: Panthera pardus (leopard) (Eukaryotes > Animals > Mammals > Carnivora)
Genes are placed on KEGG's reference pathway by orthology. The organism may not use every step.
Class: Genetic Information Processing > Folding, sorting and degradation

## Interactions and regulation (reference wiring, genes placed by orthology)
Key: -> activation, -| inhibition, => induced expression, =| repressed expression, --- binding, -+- dissociation, ..> indirect effect, -/- lost interaction, ... state change.
VAMP1/VAMP2/VAMP3 -> the complex of SNAP23 + STX1A group (STX1A, STX3, STX2, STX1B, STX4)
VAMP4 -> the complex of SNAP23 + STX1A group
VAMP4 -> the complex of STX16 + STX6 + VTI1B/VTI1A
YKT6 -> the complex of VTI1B/VTI1A + STX8 + STX7
BET1L/BET1 -> the complex of SEC22B + GOSR2 + STX5
SEC22B -> the complex of BNIP1 + USE1/109247559 [USE1] + STX18

## Genes
STX8 (109245879): syntaxin-8 isoform X1 [K08501]
VAMP2 (109246083): vesicle-associated membrane protein 2 [K13504]
STX3 (109246493): syntaxin-3 isoform X1 [K08486]
STX5 (109246612): syntaxin-5 isoform X1 [K08490]
USE1 (109247558): vesicle transport protein USE1 isoform X1 [K08507]
109247559: vesicle transport protein USE1-like [K08507]
STX7 (109249922): syntaxin-7 isoform X1 [K08488]
STX1A (109250597): syntaxin-1A isoform X1 [K04560]
VAMP4 (109252357): vesicle-associated membrane protein 4 [K08513]
STX11 (109252520): syntaxin-11 [K08487]
STX16 (109253469): syntaxin-16 isoform X1 [K08489]
STX6 (109254254): syntaxin-6 isoform X1 [K08498]
GOSR1 (109255185): Golgi SNAP receptor complex member 1 isoform X1 [K08495]
STX19 (109255349): syntaxin-19 [K08487]
STX2 (109257605): syntaxin-2 isoform X1 [K08486]
STX4 (109259003): syntaxin-4 isoform X1 [K13502]
STX1B (109259010): syntaxin-1B isoform X1 [K08486]
SNAP29 (109259696): synaptosomal-associated protein 29 [K08509]
GOSR2 (109259742): Golgi SNAP receptor complex member 2 isoform X1 [K08496]
BET1L (109259797): BET1-like protein isoform X1 [K08504]
VAMP7 (109260778): vesicle-associated membrane protein 7 isoform X1 [K08515]
SNAP23 (109263100): synaptosomal-associated protein 23 isoform X1 [K08508]
BET1 (109263700): BET1 homolog isoform X1 [K08504]
VAMP5 (109263860): vesicle-associated membrane protein 5 isoform X1 [K08514]
VAMP8 (109263878): vesicle-associated membrane protein 8 isoform X1 [K08512]
BNIP1 (109267517): vesicle transport protein SEC20 isoform X1 [K08497]
YKT6 (109267915): synaptobrevin homolog YKT6 isoform X1 [K08516]
VTI1B (109268282): vesicle transport through interaction with t-SNAREs homolog 1B isoform X1 [K08493]
STX18 (109269677): syntaxin-18 isoform X1 [K08492]
STX17 (109270074): syntaxin-17 [K08491]
SEC22B (109272170): vesicle-trafficking protein SEC22b [K08517]
VTI1A (109272910): vesicle transport through interaction with t-SNAREs homolog 1A isoform X1 [K08493]
VAMP3 (109274034): vesicle-associated membrane protein 3 [K13505]
VAMP1 (109276137): vesicle-associated membrane protein 1 isoform X1 [K08510]
109276919: vesicle-associated membrane protein 714-like isoform X1 [K08515]
